Protein biosynthesis > organelle machinery > mitochondrial ribosome > large ribosomal subunit proteome
Lonicera japonica, MapMan bin assignment (PLAZA 5.0)

Identifier: 17.7.1.1
Parent bin: Protein biosynthesis > organelle machinery > mitochondrial ribosome
Child terms with annotated genes: Protein biosynthesis > organelle machinery > mitochondrial ribosome > large ribosomal subunit proteome > component mtRPL10 or psRPL10 (1); Protein biosynthesis > organelle machinery > mitochondrial ribosome > large ribosomal subunit proteome > component mtRPL11 (2); Protein biosynthesis > organelle machinery > mitochondrial ribosome > large ribosomal subunit proteome > component mtRPL13 (1); Protein biosynthesis > organelle machinery > mitochondrial ribosome > large ribosomal subunit proteome > component mtRPL14 (1); Protein biosynthesis > organelle machinery > mitochondrial ribosome > large ribosomal subunit proteome > component mtRPL15 (1); Protein biosynthesis > organelle machinery > mitochondrial ribosome > large ribosomal subunit proteome > component mtRPL2-N-terminal (1); Protein biosynthesis > organelle machinery > mitochondrial ribosome > large ribosomal subunit proteome > component mtRPL21 (1); Protein biosynthesis > organelle machinery > mitochondrial ribosome > large ribosomal subunit proteome > component mtRPL22 (1); Protein biosynthesis > organelle machinery > mitochondrial ribosome > large ribosomal subunit proteome > component mtRPL23 (1); Protein biosynthesis > organelle machinery > mitochondrial ribosome > large ribosomal subunit proteome > component mtRPL24 (3); Protein biosynthesis > organelle machinery > mitochondrial ribosome > large ribosomal subunit proteome > component mtRPL27 (1); Protein biosynthesis > organelle machinery > mitochondrial ribosome > large ribosomal subunit proteome > component mtRPL28 (1); Protein biosynthesis > organelle machinery > mitochondrial ribosome > large ribosomal subunit proteome > component mtRPL2-C-terminal (2); Protein biosynthesis > organelle machinery > mitochondrial ribosome > large ribosomal subunit proteome > component mtRPL3 (1); Protein biosynthesis > organelle machinery > mitochondrial ribosome > large ribosomal subunit proteome > component mtRPL4 (1); Protein biosynthesis > organelle machinery > mitochondrial ribosome > large ribosomal subunit proteome > component mtRPL5 (2); Protein biosynthesis > organelle machinery > mitochondrial ribosome > large ribosomal subunit proteome > component mtRPL6 (2); Protein biosynthesis > organelle machinery > mitochondrial ribosome > large ribosomal subunit proteome > component mtRPL7/L12 (5); Protein biosynthesis > organelle machinery > mitochondrial ribosome > large ribosomal subunit proteome > component mtRPL9 (2)

Protein biosynthesis > organelle machinery > mitochondrial ribosome > large ribosomal subunit proteome > component mtRPL10 or psRPL10 (1):
Lj1P926T21

Protein biosynthesis > organelle machinery > mitochondrial ribosome > large ribosomal subunit proteome > component mtRPL11 (2):
- Lj2C501T8
- Lj2P500T30

Protein biosynthesis > organelle machinery > mitochondrial ribosome > large ribosomal subunit proteome > component mtRPL13 (1):
Lj3A195G12

Protein biosynthesis > organelle machinery > mitochondrial ribosome > large ribosomal subunit proteome > component mtRPL14 (1):
Lj7C343T5

Protein biosynthesis > organelle machinery > mitochondrial ribosome > large ribosomal subunit proteome > component mtRPL15 (1):
- Lj4A865T28

Protein biosynthesis > organelle machinery > mitochondrial ribosome > large ribosomal subunit proteome > component mtRPL2-N-terminal (1):
- Lj2C1229G12

Protein biosynthesis > organelle machinery > mitochondrial ribosome > large ribosomal subunit proteome > component mtRPL21 (1):
Lj2A288T68

Protein biosynthesis > organelle machinery > mitochondrial ribosome > large ribosomal subunit proteome > component mtRPL22 (1):
Lj3A736G17

Protein biosynthesis > organelle machinery > mitochondrial ribosome > large ribosomal subunit proteome > component mtRPL23 (1):
Lj4A891T55

Protein biosynthesis > organelle machinery > mitochondrial ribosome > large ribosomal subunit proteome > component mtRPL24 (3):
- Lj2A1168T23
- Lj3A731T61
- Lj9A529T34

Protein biosynthesis > organelle machinery > mitochondrial ribosome > large ribosomal subunit proteome > component mtRPL27 (1):
- Lj5A197T62

Protein biosynthesis > organelle machinery > mitochondrial ribosome > large ribosomal subunit proteome > component mtRPL28 (1):
- Lj7C709T7

Protein biosynthesis > organelle machinery > mitochondrial ribosome > large ribosomal subunit proteome > component mtRPL2-C-terminal (2):
Lj2A1229G102, Lju470C11G7

Protein biosynthesis > organelle machinery > mitochondrial ribosome > large ribosomal subunit proteome > component mtRPL3 (1):
- Lj6A701G45

Protein biosynthesis > organelle machinery > mitochondrial ribosome > large ribosomal subunit proteome > component mtRPL4 (1):
Lj4A769T44

Protein biosynthesis > organelle machinery > mitochondrial ribosome > large ribosomal subunit proteome > component mtRPL5 (2):
- Lj2P1221T99
- Lj2A1230T121

Protein biosynthesis > organelle machinery > mitochondrial ribosome > large ribosomal subunit proteome > component mtRPL6 (2):
- Lj2P905T21
- Lj4C39T5

Protein biosynthesis > organelle machinery > mitochondrial ribosome > large ribosomal subunit proteome > component mtRPL7/L12 (5):
- Lj1P1147T19
- Lj4P210T17
- Lj5P124T52
- Lj7P99T29
- Lju470C11T7

Protein biosynthesis > organelle machinery > mitochondrial ribosome > large ribosomal subunit proteome > component mtRPL9 (2):
- Lj8A623T20
- Lj1C1021T21
